# Ribosome biogenesis in eukaryotes - Novilysobacter avium
KEGG pathway lavi03008
Organism: Novilysobacter avium (Prokaryotes > Bacteria > other Gammaproteobacteria > Novilysobacter)
Projected from a reference pathway through KEGG orthologs, so not all of it need apply to this organism.
Class: Genetic Information Processing > Translation

Genes
  rnc (INQ42_09090): ribonuclease III [K03685; EC 3.1.26.3]
  orn (INQ42_06695): oligoribonuclease [K13288; EC 3.1.-.-]
  INQ42_06980: serine protein kinase RIO [K07178; EC 2.7.11.1]
